Terpenoid backbone biosynthesis - Mycolicibacterium anyangense
KEGG pathway many00900
Organism: Mycolicibacterium anyangense (Prokaryotes > Bacteria > Actinomycetota > Mycolicibacterium)
Derived from the reference map by orthology, which does not show that the pathway is active here.
Class: Metabolism > Metabolism of terpenoids and polyketides

Terpenoids, also known as isoprenoids, are a large class of natural products consisting of isoprene (C5) units. There are two biosynthetic pathways, the mevalonate pathway and the non-mevalonate pathway or the MEP/DOXP pathway, for the terpenoid building blocks: isopentenyl diphosphate (IPP) and dimethylallyl diphosphate (DMAPP). The action of prenyltransferases then generates higher-order building blocks: geranyl diphosphate (GPP), farsenyl diphosphate (FPP), and geranylgeranyl diphosphate (GGPP), which are the precursors of monoterpenoids (C10), sesquiterpenoids (C15), and diterpenoids (C20), respectively. Condensation of these building blocks gives rise to the precursors of sterols (C30) and carotenoids (C40). The MEP/DOXP pathway is absent in higher animals and fungi, but in green plants the MEP/DOXP and mevalonate pathways co-exist in separate cellular compartments. The MEP/DOXP pathway, operating in the plastids, is responsible for the formation of essential oil monoterpenes and linalyl acetate, some sesquiterpenes, diterpenes, and carotenoids and phytol. The mevalonate pathway, operating in the cytosol, gives rise to triterpenes, sterols, and most sesquiterpenes.

C5 isoprenoid biosynthesis, non-mevalonate pathway (module M00096, complete in this genome)
1) D-Glyceraldehyde 3-phosphate + Pyruvate <=> 1-Deoxy-D-xylulose 5-phosphate. Pyruvate + D-Glyceraldehyde 3-phosphate <=> 1-Deoxy-D-xylulose 5-phosphate + CO2 (R05636, EC 2.2.1.7). Catalysed by 1-deoxy-D-xylulose-5-phosphate synthase: dxs (MANY_07390).
2) 1-Deoxy-D-xylulose 5-phosphate => 2-C-Methyl-D-erythritol 4-phosphate. 2-C-Methyl-D-erythritol 4-phosphate + NADP+ <=> 1-Deoxy-D-xylulose 5-phosphate + NADPH + H+ (R05688, EC 1.1.1.267). Catalysed by 1-deoxy-D-xylulose-5-phosphate reductoisomerase: dxr (MANY_05450).
3) 2-C-Methyl-D-erythritol 4-phosphate => 4-(Cytidine 5'-diphospho)-2-C-methyl-D-erythritol. 2-C-Methyl-D-erythritol 4-phosphate + CTP <=> 4-(Cytidine 5'-diphospho)-2-C-methyl-D-erythritol + Diphosphate (R05633, EC 2.7.7.60). Catalysed by 2-C-methyl-D-erythritol 4-phosphate cytidylyltransferase: ispD (MANY_33250).
4) 4-(Cytidine 5'-diphospho)-2-C-methyl-D-erythritol => 2-Phospho-4-(cytidine 5'-diphospho)-2-C-methyl-D-erythritol. 4-(Cytidine 5'-diphospho)-2-C-methyl-D-erythritol + ATP <=> 2-Phospho-4-(cytidine 5'-diphospho)-2-C-methyl-D-erythritol + ADP (R05634, EC 2.7.1.148). Catalysed by 4-diphosphocytidyl-2-C-methyl-D-erythritol kinase: ispE (MANY_28450).
5) 2-Phospho-4-(cytidine 5'-diphospho)-2-C-methyl-D-erythritol => 2-C-Methyl-D-erythritol 2,4-cyclodiphosphate. 2-Phospho-4-(cytidine 5'-diphospho)-2-C-methyl-D-erythritol <=> 2-C-Methyl-D-erythritol 2,4-cyclodiphosphate + CMP (R05637, EC 4.6.1.12). Catalysed by 2-C-methyl-D-erythritol 2,4-cyclodiphosphate synthase: ispF (MANY_33240).
6) 2-C-Methyl-D-erythritol 2,4-cyclodiphosphate => 1-Hydroxy-2-methyl-2-butenyl 4-diphosphate. 2-C-Methyl-D-erythritol 2,4-cyclodiphosphate + 2 Reduced ferredoxin <=> 1-Hydroxy-2-methyl-2-butenyl 4-diphosphate + H2O + 2 Oxidized ferredoxin (R08689, EC 1.17.7.1). Catalysed by (E)-4-hydroxy-3-methylbut-2-enyl-diphosphate synthase: ispG (MANY_05470). Alternatively: 1-Hydroxy-2-methyl-2-butenyl 4-diphosphate + H2O + Oxidized flavodoxin <=> 2-C-Methyl-D-erythritol 2,4-cyclodiphosphate + Reduced flavodoxin (R10859, EC 1.17.7.3). Catalysed by (E)-4-hydroxy-3-methylbut-2-enyl-diphosphate synthase: ispG.
7) 1-Hydroxy-2-methyl-2-butenyl 4-diphosphate => Isopentenyl diphosphate. 1-Hydroxy-2-methyl-2-butenyl 4-diphosphate + 2 Reduced ferredoxin + 2 H+ <=> Isopentenyl diphosphate + 2 Oxidized ferredoxin + H2O (R05884, EC 1.17.7.4). Catalysed by 4-hydroxy-3-methylbut-2-en-1-yl diphosphate reductase: ispH (MANY_26840).
8) Isopentenyl diphosphate <=> Dimethylallyl diphosphate (R01123, EC 5.3.3.2). Catalysed by isopentenyl-diphosphate Delta-isomerase: fni (MANY_04320).

C10-C20 isoprenoid biosynthesis, bacteria (module M00364, complete in this genome)
1) Dimethylallyl diphosphate + Isopentenyl diphosphate => Geranyl diphosphate. Dimethylallyl diphosphate + Isopentenyl diphosphate <=> Diphosphate + Geranyl diphosphate (R01658, EC 2.5.1.1). Catalysed by geranylgeranyl diphosphate synthase, type I: MANY_18010, MANY_19330.
2) Geranyl diphosphate + Isopentenyl diphosphate => trans,trans-Farnesyl diphosphate. Geranyl diphosphate + Isopentenyl diphosphate <=> Diphosphate + trans,trans-Farnesyl diphosphate (R02003, EC 2.5.1.10). Catalysed by geranylgeranyl diphosphate synthase, type I: MANY_18010, MANY_19330.
3) trans,trans-Farnesyl diphosphate + Isopentenyl diphosphate => Geranylgeranyl diphosphate. trans,trans-Farnesyl diphosphate + Isopentenyl diphosphate <=> Diphosphate + Geranylgeranyl diphosphate (R02061, EC 2.5.1.29). Catalysed by geranylgeranyl diphosphate synthase, type I: MANY_18010, MANY_19330.

Further reactions
Acetyl-CoA <=> Acetoacetyl-CoA. 2 Acetyl-CoA <=> CoA + Acetoacetyl-CoA (R00238, EC 2.3.1.9). Catalysed by acetyl-CoA C-acetyltransferase: MANY_04680, MANY_04700, MANY_06710, atoB_1 (MANY_08040), MANY_08440, MANY_08640, MANY_14880, MANY_22580, atoB_2 (MANY_24830), MANY_27330, MANY_29280, MANY_29750, fadA_2 (MANY_30530), MANY_30810, MANY_32460, MANY_41010, MANY_43970.
Acetoacetyl-CoA + Acetyl-CoA => (S)-3-Hydroxy-3-methylglutaryl-CoA. (S)-3-Hydroxy-3-methylglutaryl-CoA + CoA <=> Acetyl-CoA + H2O + Acetoacetyl-CoA (R01978, EC 2.3.3.10). Catalysed by hydroxymethylglutaryl-CoA synthase: MANY_04690.
Geranyl diphosphate + Isopentenyl diphosphate => 2-cis,6-trans-Farnesyl diphosphate. Geranyl diphosphate + Isopentenyl diphosphate <=> 2-cis,6-trans-Farnesyl diphosphate + Diphosphate (R08528, EC 2.5.1.68). Catalysed by short-chain Z-isoprenyl diphosphate synthase: uppS_2 (MANY_27180).
2-cis,6-trans-Farnesyl diphosphate => trans,octacis-Decaprenyl diphosphate. 2-cis,6-trans-Farnesyl diphosphate + 7 Isopentenyl diphosphate <=> trans,octacis-Decaprenyl diphosphate + 7 Diphosphate (R09244, EC 2.5.1.86). Catalysed by trans,polycis-decaprenyl diphosphate synthase: uppS_1 (MANY_19810).
1-Hydroxy-2-methyl-2-butenyl 4-diphosphate => Dimethylallyl diphosphate. Dimethylallyl diphosphate + 2 Oxidized ferredoxin + H2O <=> 1-Hydroxy-2-methyl-2-butenyl 4-diphosphate + 2 Reduced ferredoxin + 2 H+ (R08210, EC 1.17.7.4). Catalysed by 4-hydroxy-3-methylbut-2-en-1-yl diphosphate reductase: ispH.

Compounds on the reference map, across all species
Pyruvate; Acetyl-CoA; D-Glyceraldehyde 3-phosphate; Isopentenyl diphosphate; Dimethylallyl diphosphate; Acetoacetyl-CoA; Geranyl diphosphate; Geranylgeranyl diphosphate; (S)-3-Hydroxy-3-methylglutaryl-CoA; (R)-Mevalonate; trans,trans-Farnesyl diphosphate; (R)-5-Phosphomevalonate; (2E,6E)-Farnesol; (R)-5-Diphosphomevalonate; all-trans-Hexaprenyl diphosphate; cis-1,4-Polyisoprene; 2-trans,6-trans-Farnesal; all-trans-Nonaprenyl diphosphate; all-trans-Octaprenyl diphosphate; all-trans-Heptaprenyl diphosphate; Protein C-terminal S-farnesyl-L-cysteine; di-trans,poly-cis-Undecaprenyl diphosphate; Protein C-terminal S-farnesyl-L-cysteine methyl ester; Phytyl diphosphate; ditrans,polycis-Polyprenyl diphosphate; Polyprenol; 2-C-Methyl-D-erythritol 4-phosphate; 4-(Cytidine 5'-diphospho)-2-C-methyl-D-erythritol; 2-Phospho-4-(cytidine 5'-diphospho)-2-C-methyl-D-erythritol; 1-Deoxy-D-xylulose 5-phosphate; 2-C-Methyl-D-erythritol 2,4-cyclodiphosphate; 1-Hydroxy-2-methyl-2-butenyl 4-diphosphate; Isoprene; 2-cis,6-trans-Farnesyl diphosphate; all-trans-Decaprenyl diphosphate; trans,octacis-Decaprenyl diphosphate; Farnesylcysteine; 2-cis,6-cis-Farnesyl diphosphate; tritrans,heptacis-Undecaprenyl diphosphate; trans,polycis-Polyprenyl diphosphate; S-Farnesyl protein; trans,trans-Farnesyl phosphate; Isopentenyl phosphate; (R)-Mevalonate 3-phosphate; (R)-Mevalonate 3,5-bisphosphate; trans-Anhydromevalonate 5-phosphate

Modules complete in this genome
C10-C20 isoprenoid biosynthesis, bacteria (M00364)
C10-C20 isoprenoid biosynthesis, archaea (M00365)
C5 isoprenoid biosynthesis, non-mevalonate pathway (M00096)

Related pathways
Glycolysis / Gluconeogenesis; Steroid biosynthesis; Ubiquinone and other terpenoid-quinone biosynthesis; Cysteine and methionine metabolism; Carotenoid biosynthesis
